A KEGG organism pathway
Organism: Hypericibacter terrae (Prokaryotes > Bacteria > Alphaproteobacteria > Hypericibacter)
Derived from the reference map by orthology, which does not show that the pathway is active here.

[Reactions]
Formamide => Ammonia. Formamide + H2O <=> Formate + Ammonia (R00524, EC 3.5.1.49). Catalysed by formamidase: FRZ44_32920.
3-Cyano-L-alanine => gamma-Glutamyl-beta-cyanoalanine. 3-Cyano-L-alanine + L-Glutamate <=> gamma-Glutamyl-beta-cyanoalanine + H2O (R03970, EC 2.3.2.2). Catalysed by gamma-glutamyltranspeptidase / glutathione hydrolase: ggt (FRZ44_05280), ggt (FRZ44_12760), FRZ44_14650, FRZ44_19540, ggt (FRZ44_19560), ggt (FRZ44_19570), FRZ44_08980, FRZ44_49510.
3-Aminopropiononitrile => gamma-Glutamyl-beta-aminopropiononitrile. 3-Aminopropiononitrile + L-Glutamate <=> gamma-Glutamyl-beta-aminopropiononitrile + H2O (R03971, EC 2.3.2.2). Catalysed by gamma-glutamyltranspeptidase / glutathione hydrolase: ggt, FRZ44_14650, FRZ44_19540, FRZ44_08980, FRZ44_49510.
Dhurrin => (S)-4-Hydroxymandelonitrile. Dhurrin + H2O <=> (S)-4-Hydroxymandelonitrile + beta-D-Glucose (R10035, EC 3.2.1.21). Catalysed by beta-glucosidase: FRZ44_33690.
Glycine <=> L-Serine. 5,10-Methylenetetrahydrofolate + Glycine + H2O <=> Tetrahydrofolate + L-Serine (R00945, EC 2.1.2.1). Catalysed by glycine hydroxymethyltransferase: glyA2 (FRZ44_20580).
Prunasin => Mandelonitrile. Prunasin + H2O <=> Mandelonitrile + D-Glucose (R02558, EC 3.2.1.21). Catalysed by beta-glucosidase: FRZ44_33690.
Amygdalin => Prunasin. Prunasin + D-Glucose <=> Amygdalin + H2O (R02985, EC 3.2.1.21). Catalysed by beta-glucosidase: FRZ44_33690.
Lotaustralin => (2R)-2-Hydroxy-2-methylbutanenitrile. Lotaustralin + H2O <=> (2R)-2-Hydroxy-2-methylbutanenitrile + beta-D-Glucose (R10039, EC 3.2.1.21). Catalysed by beta-glucosidase: FRZ44_33690.
Linamarin => Acetone cyanohydrin. Linamarin + H2O <=> Acetone cyanohydrin + beta-D-Glucose (R10040, EC 3.2.1.21). Catalysed by beta-glucosidase: FRZ44_33690.

Name of this pathway: Cyanoamino acid metabolism - Hypericibacter terrae
KEGG pathway htq00460
Class: Metabolism > Metabolism of other amino acids
